Organism: Mesoplasma melaleucae. Proteins placed by automatic annotation (unreviewed entries).

Sub-pathway: AMP from ADP
Step 1 of 1: adenylate kinase (EC 2.7.4.3). Genes: adk (EMELA_v1c01700, A0A2K8NV86)
  AMP + ATP = 2 ADP [RHEA:12973]

Sub-pathway: AMP from adenine
Step 1 of 1: adenine phosphoribosyltransferase (EC 2.4.2.7). Genes: apt (EMELA_v1c03910, A0A2K8NVT8)
  AMP + diphosphate = 5-phospho-alpha-D-ribose 1-diphosphate + adenine [RHEA:16609]

Pathway: AMP biosynthesis via salvage pathway (purine metabolism) in Mesoplasma melaleucae.
